A KEGG organism pathway
Organism: Drosophila simulans (Eukaryotes > Animals > Insects > Diptera)
Projected from a reference pathway through KEGG orthologs, so not all of it need apply to this organism.

## Reaction sequence 1
1. D-Mannose => D-Mannose 6-phosphate. ATP + D-Mannose <=> ADP + D-Mannose 6-phosphate (R01326, EC 2.7.1.1). Catalysed by hexokinase: Dsim_GD24777 (Dsimw501_GD24777), Dsim_GD25630 (Dsimw501_GD25630), Dsim_Hex-t1 (Dsimw501_GD21281), Dsim_Hex-t2 (Dsimw501_GD21282).
2. D-Mannose 6-phosphate <=> D-Mannose 1-phosphate (R01818, EC 5.4.2.8). Catalysed by phosphomannomutase: Dsim_GD14386 (Dsimw501_GD14386).
3. D-Mannose 1-phosphate => GDP-mannose. GTP + D-Mannose 1-phosphate <=> Diphosphate + GDP-mannose (R00885, EC 2.7.7.13). Catalysed by mannose-1-phosphate guanylyltransferase: Dsim_GD25606 (Dsimw501_GD25606), Dsim_GD19749 (Dsimw501_GD19749).

## Reaction sequence 2
1. GDP-mannose => GDP-4-dehydro-6-deoxy-D-mannose. GDP-mannose <=> GDP-4-dehydro-6-deoxy-D-mannose + H2O (R00888, EC 4.2.1.47). Catalysed by GDPmannose 4,6-dehydratase: Dsim_GD22672 (Dsimw501_GD22672).
2. GDP-4-dehydro-6-deoxy-D-mannose => GDP-L-fucose. GDP-L-fucose + NADP+ <=> GDP-4-dehydro-6-deoxy-D-mannose + NADPH + H+ (R05692, EC 1.1.1.271). Catalysed by GDP-L-fucose synthase: Dsim_GD25098 (Dsimw501_GD25098).

## Further reactions
D-Fructose 6-phosphate <=> D-Mannose 6-phosphate. D-Mannose 6-phosphate <=> D-Fructose 6-phosphate (R00772, EC 5.3.1.8). Catalysed by mannose-6-phosphate isomerase: Dsim_GD18644 (Dsimw501_GD18644).
D-Fructose => D-Fructose 6-phosphate. ATP + D-Fructose <=> ADP + D-Fructose 6-phosphate (R00760, EC 2.7.1.1). Catalysed by hexokinase: Dsim_GD24777, Dsim_GD25630, Dsim_Hex-t1, Dsim_Hex-t2.
D-Fructose 6-phosphate => D-Fructose 1,6-bisphosphate. ATP + D-Fructose 6-phosphate <=> ADP + D-Fructose 1,6-bisphosphate (R00756, EC 2.7.1.11). Catalysed by 6-phosphofructokinase 1: Dsim_GD10715 (Dsimw501_GD10715).
D-Fructose 1,6-bisphosphate => D-Fructose 6-phosphate. D-Fructose 1,6-bisphosphate + H2O <=> D-Fructose 6-phosphate + Orthophosphate (R00762, EC 3.1.3.11). Catalysed by fructose-1,6-bisphosphatase I: Dsim_GD21735 (Dsimw501_GD21735).
D-Fructose 1,6-bisphosphate <=> D-Glyceraldehyde 3-phosphate. D-Fructose 1,6-bisphosphate <=> Glycerone phosphate + D-Glyceraldehyde 3-phosphate (R01068, EC 4.1.2.13). Catalysed by fructose-bisphosphate aldolase, class I: Dsim_GD18141 (Dsimw501_GD18141), Dsim_GD21278 (Dsimw501_GD21278).
D-Glyceraldehyde 3-phosphate <=> Glycerone phosphate (R01015, EC 5.3.1.1). Catalysed by triosephosphate isomerase (TIM): Dsim_Tpi (Dsimw501_GD17322).
beta-D-Fructose 2,6-bisphosphate => D-Fructose 6-phosphate. beta-D-Fructose 2,6-bisphosphate + H2O <=> D-Fructose 6-phosphate + Orthophosphate (R00763, EC 3.1.3.46). Catalysed by 6-phosphofructo-2-kinase / fructose-2,6-biphosphatase 2: Dsim_GD28450 (Dsimw501_GD28450).
D-Fructose => D-Fructose 1-phosphate. ATP + D-Fructose <=> ADP + D-Fructose 1-phosphate (R00866, EC 2.7.1.3). Catalysed by ketohexokinase: Dsim_GD12219 (Dsimw501_GD12219), Dsim_GD12218 (Dsimw501_GD12218), Dsim_GD14306 (Dsimw501_GD14306), Dsim_GD12805 (Dsimw501_GD12805).
D-Fructose 1-phosphate <=> Glycerone phosphate + D-Glyceraldehyde (R02568, EC 4.1.2.13). Catalysed by fructose-bisphosphate aldolase, class I: Dsim_GD18141, Dsim_GD21278.
D-Sorbitol <=> D-Fructose. D-Sorbitol + NAD+ <=> D-Fructose + NADH + H+ (R00875, EC 1.1.1.14). Catalysed by L-iditol 2-dehydrogenase: Dsim_GD19902 (Dsimw501_GD19902), Dsim_GD18723 (Dsimw501_GD18723).
D-Sorbitol <=> alpha-D-Glucose. D-Sorbitol + NADP+ <=> alpha-D-Glucose + NADPH + H+ (R01787, EC 1.1.1.21). Catalysed by aldehyde reductase: Dsim_GD10303 (Dsimw501_GD10303), Dsim_GD12788 (Dsimw501_GD12788), Dsim_GD12789 (Dsimw501_GD12789), Dsim_GD13308 (Dsimw501_GD13308), Dsim_GD13309 (Dsimw501_GD13309).

This pathway is Fructose and mannose metabolism - Drosophila simulans.
KEGG pathway dsi00051
Class: Metabolism > Carbohydrate metabolism

## Modules complete in this genome
GDP-L-Fuc biosynthesis, GDP-Man => GDP-L-Fuc (M01016)
GDP-Man biosynthesis, Man => GDP-Man (M01015)
GDP-Man biosynthesis, Fru-6P => GDP-Man (M01000)
